A KEGG organism pathway
Organism: Lichenostomus cassidix (helmeted honeyeater)
Projected from a reference pathway through KEGG orthologs, so not all of it need apply to this organism.
Only part of this genome's gene assignments is listed here.

Reactions:
FMN => Riboflavin. FMN + H2O <=> Riboflavin + Orthophosphate (R00548, EC 3.1.3.2). Catalysed by tartrate-resistant acid phosphatase type 5: ACP5 (146422745).
FAD => FMN. FAD + H2O <=> AMP + FMN (R00160, EC 3.6.1.9). Catalysed by ectonucleotide pyrophosphatase/phosphodiesterase family member 1/3: LOC146439802 (146439802), LOC146439803 (146439803).

This pathway is Riboflavin metabolism - Lichenostomus cassidix (helmeted honeyeater).
KEGG pathway lcai00740
Class: Metabolism > Metabolism of cofactors and vitamins
